Organism: Oryza brachyantha
Source: MapMan bin assignment (PLAZA 5.0)

Genes assigned to this bin (1):
- LOC102703565 (adenylosuccinate lyase-like)

MapMan bin: Nucleotide metabolism > purines > ribonucleotide (RN) anabolism > adenylosuccinate lyase
Identifier: 6.1.1.8
Parent bin: Nucleotide metabolism > purines > ribonucleotide (RN) anabolism
